# Protein homeostasis > ubiquitin-proteasome system > ubiquitin-fold protein conjugation > Cullin-based ubiquitylation complexes > SKP1-CUL1-FBX (SCF) E3 ubiquitin ligase complexes > F-BOX substrate adaptor activities

Organism: Chenopodium quinoa
Source: MapMan bin assignment (PLAZA 5.0)

Protein homeostasis > ubiquitin-proteasome system > ubiquitin-fold protein conjugation > Cullin-based ubiquitylation complexes > SKP1-CUL1-FBX (SCF) E3 ubiquitin ligase complexes > F-BOX substrate adaptor activities > substrate adaptor (UFO) (2):
AUR62019478, AUR62036157

Protein homeostasis > ubiquitin-proteasome system > ubiquitin-fold protein conjugation > Cullin-based ubiquitylation complexes > SKP1-CUL1-FBX (SCF) E3 ubiquitin ligase complexes > F-BOX substrate adaptor activities > substrate adaptor (EDL) (2):
- AUR62042565
- LOC110735074 (EID1-like F-box protein 2)

Protein homeostasis > ubiquitin-proteasome system > ubiquitin-fold protein conjugation > Cullin-based ubiquitylation complexes > SKP1-CUL1-FBX (SCF) E3 ubiquitin ligase complexes > F-BOX substrate adaptor activities > substrate adaptor (FBX) (120):
AUR62016933, AUR62015026, AUR62029583, LOC110698933, LOC110722631, AUR62027655, LOC110711603, AUR62018834, AUR62025340, LOC110736314, AUR62039095, AUR62025653, LOC110734796, LOC110734795, LOC110682324, AUR62006214, LOC110720577, AUR62016246, AUR62000176, AUR62023143, LOC110721862, LOC110714177, LOC110716136, AUR62029626, LOC110685998,
LOC110713670, AUR62039096, AUR62012800, AUR62010482, AUR62040420, LOC110730290, LOC110731524, AUR62005813, LOC110706615, AUR62011940, AUR62009763, AUR62030153, AUR62019384, AUR62009999, AUR62032772, LOC110710536, AUR62022433, AUR62039089, LOC110705565, AUR62021852, LOC110727452, LOC110731012, LOC110738804, AUR62031568, AUR62022639,
AUR62026845, AUR62017534, AUR62032803, AUR62010298, LOC110709662, AUR62039710, AUR62015025, AUR62027025, AUR62035454, AUR62030867, LOC110686008, AUR62039090, LOC110721860, LOC110717513, LOC110720733, AUR62014756, AUR62001351, LOC110704388, AUR62010297, LOC110706801, AUR62003817, LOC110685901, AUR62012552, AUR62001987, LOC110706302,
LOC110694747, LOC110715736, AUR62006191, AUR62003931, LOC110709772, AUR62037202, AUR62039091, AUR62030411, LOC110717518, AUR62029230, AUR62012551, LOC110700380, LOC110724347, AUR62006173, AUR62030948, AUR62012801, LOC110699169, AUR62032255, LOC110734793, LOC110734794, AUR62017536, AUR62036180, AUR62010787, AUR62031450, AUR62039834,
AUR62021486, AUR62028536, LOC110725768, LOC110724615, AUR62036179, LOC110714179, LOC110726367, LOC110705752, AUR62011487, AUR62038854, LOC110700990, AUR62021851, LOC110705353, AUR62021853, LOC110738782, AUR62037203, LOC110729183, AUR62038247, LOC110693473, LOC110729555

Protein homeostasis > ubiquitin-proteasome system > ubiquitin-fold protein conjugation > Cullin-based ubiquitylation complexes > SKP1-CUL1-FBX (SCF) E3 ubiquitin ligase complexes > F-BOX substrate adaptor activities > substrate adaptor (RAE-like) (5):
- AUR62005231
- LOC110684668 (F-box/LRR-repeat protein 3-like)
- LOC110698107 (F-box/LRR-repeat protein 3-like)
- LOC110730475 (F-box/LRR-repeat protein 3-like)
- LOC110736823 (F-box/LRR-repeat protein 3-like)

Identifier: 19.2.2.8.1.4
Parent bin: Protein homeostasis > ubiquitin-proteasome system > ubiquitin-fold protein conjugation > Cullin-based ubiquitylation complexes > SKP1-CUL1-FBX (SCF) E3 ubiquitin ligase complexes
Child terms with annotated genes: Protein homeostasis > ubiquitin-proteasome system > ubiquitin-fold protein conjugation > Cullin-based ubiquitylation complexes > SKP1-CUL1-FBX (SCF) E3 ubiquitin ligase complexes > F-BOX substrate adaptor activities > substrate adaptor (UFO) (2); Protein homeostasis > ubiquitin-proteasome system > ubiquitin-fold protein conjugation > Cullin-based ubiquitylation complexes > SKP1-CUL1-FBX (SCF) E3 ubiquitin ligase complexes > F-BOX substrate adaptor activities > substrate adaptor (EDL) (2); Protein homeostasis > ubiquitin-proteasome system > ubiquitin-fold protein conjugation > Cullin-based ubiquitylation complexes > SKP1-CUL1-FBX (SCF) E3 ubiquitin ligase complexes > F-BOX substrate adaptor activities > substrate adaptor (FBX) (120); Protein homeostasis > ubiquitin-proteasome system > ubiquitin-fold protein conjugation > Cullin-based ubiquitylation complexes > SKP1-CUL1-FBX (SCF) E3 ubiquitin ligase complexes > F-BOX substrate adaptor activities > substrate adaptor (RAE-like) (5)
